GMP biosynthesis in Desulfitobacterium metallireducens DSM 15288

Class: Purine metabolism. Proteins placed by automatic annotation (unreviewed entries).

Sub-pathway: GMP from XMP (L-Gln route)
Step 1 of 1: GMP synthase (glutamine-hydrolyzing) (EC 6.3.5.2). Genes: guaA (DESME_04365, W0E684)
  XMP + L-glutamine + ATP + H2O = GMP + L-glutamate + AMP + diphosphate + 2 H(+) [RHEA:11680]
